Organism: Halosimplex carlsbadense 2-9-1. Proteins placed by automatic annotation (unreviewed entries).

Sub-pathway: L-homocysteine from S-adenosyl-L-homocysteine
Step 1 of 1: adenosylhomocysteinase (EC 3.13.2.1). Genes: ahcY (C475_04116, M0CZW7)
  S-adenosyl-L-homocysteine + H2O = L-homocysteine + adenosine [RHEA:21708]

Pathway: L-homocysteine biosynthesis (amino-acid biosynthesis) in Halosimplex carlsbadense 2-9-1.
